Propanoate metabolism in Gordonia sputi NBRC 100414
Subsystem of EMBL GEMs Gordonia sputi NBRC 100414, a genome-scale metabolic model of Gordonia sputi NBRC 100414. It holds 3 reactions and 12 genes.
The model file names no subsystems; reactions are grouped by the subsystem or pathway that their identifiers have in BiGG, VMH, KEGG or MetaCyc, so a group may be only a fragment of its pathway.

reaction | equation | compartment | EC | gene rule | PMID
ACS2: Acetyl-CoA synthase (propionate) | ATP + CoA + Propionate (n-C3:0) => AMP + Propanoyl-CoA + Diphosphate | cytosol | 6.2.1.17 | WP_005203611.1 or WP_005208293.1 or WP_039856199.1 | -
PPCOAC: Propionyl-CoA carboxylase | ATP + Bicarbonate + Propanoyl-CoA => ADP + H+ + (S)-Methylmalonyl-CoA + Phosphate | cytosol | 6.4.1.3 | (WP_005203691.1 and WP_005208211.1) or (WP_005206422.1 and WP_005207299.1) or (WP_005206601.1 and WP_005206602.1) or (WP_005206601.1 and WP_039855554.1) or (WP_005206602.1 and WP_039856216.1) | -
MMTSAO: (S)-Methylmalonate semialdehyde:NAD+ oxidoreductase (CoA-propanoylating) | CoA + NAD+ + (S)-Methylmalonate semialdehyde => CO2 + NADH + Propanoyl-CoA | cytosol | 1.2.1.27 | WP_005207229.1 | -

Genes: WP_005203611.1, WP_005208293.1, WP_039856199.1, WP_005207229.1, WP_005203691.1, WP_005208211.1, WP_005206422.1, WP_005207299.1, WP_005206601.1, WP_005206602.1, WP_039855554.1, WP_039856216.1